Chromatin organisation > nucleosome remodeling > INO80 chromatin remodeling complex > component IES6
Ceratophyllum demersum, MapMan bin assignment (PLAZA 5.0)

Identifier: 12.4.3.4
Parent bin: Chromatin organisation > nucleosome remodeling > INO80 chromatin remodeling complex

Genes assigned to this bin (2):
- CDE02G2427
- CDE04G1640
